Carbapenem biosynthesis - Pseudomonas oryziphila
KEGG pathway pory00332
Organism: Pseudomonas oryziphila (Prokaryotes > Bacteria > other Gammaproteobacteria > Pseudomonas)
Genes are placed on KEGG's reference pathway by orthology. The organism may not use every step.
Class: Metabolism > Biosynthesis of other secondary metabolites

Carbapenems are broad-spectrum beta-lactam antibiotics, which are often considered as the antibiotics of last resort. A naturally occurring carbapenem, thienamycin, was first discovered in Streptomyces cattleya. This diagram shows how a simple carbapenem, carbapenem-3-carboxylate, is synthesized from malonyl-CoA and pyrroline-5-carboxylate. For structurally complex carbapenems, such as thienamycin, olivanic acid, epi-thienamycin and carbapenems of the OA-6129 group, uncertainty remains about the mechanism and timing for the inversion of the C-5 carbapenam bridgehead, the desaturation of the C-2/C-3 bond and the attachment of the C-2 and C-6 side chains.

## Reactions
L-Glutamate => L-Glutamyl 5-phosphate. ATP + L-Glutamate <=> ADP + L-Glutamyl 5-phosphate (R00239, EC 2.7.2.11). Catalysed by glutamate 5-kinase: EJA05_24335.
L-Glutamyl 5-phosphate => L-Glutamate 5-semialdehyde. L-Glutamate 5-semialdehyde + Orthophosphate + NADP+ <=> L-Glutamyl 5-phosphate + NADPH + H+ (R03313, EC 1.2.1.41). Catalysed by glutamate-5-semialdehyde dehydrogenase: EJA05_03280.
